Pathway: Aminobenzoate degradation - Thermosediminibacter oceani
KEGG pathway toc00627
Organism: Thermosediminibacter oceani (Prokaryotes > Bacteria > Clostridia > Thermosediminibacter)
The steps and any description are KEGG's general ones. This genome's genes are matched to them by orthology.
Class: Metabolism > Xenobiotics biodegradation and metabolism

Reactions:
  Benzoyl phosphate => Benzoate. Benzoyl phosphate + H2O <=> Benzoate + Orthophosphate (R01421, EC 3.6.1.7). Catalysed by acylphosphatase: Toce_0665.
  Phenol => 4-Hydroxybenzoate. 4-Hydroxybenzoate <=> Phenol + CO2 (R01238, EC 4.1.1.61). Catalysed by flavin prenyltransferase: Toce_1347.

Compounds on the reference map, across all species:
Catechol; Anthranilate; Phenol; 4-Hydroxybenzoate; Benzoate; 2,3-Dihydroxybenzoate; 3,4-Dihydroxybenzoate; Benzaldehyde; Aniline; p-Benzoquinone; Benzoyl-CoA; Hydroquinone; 4-Aminobenzoate; 3-Hydroxyanthranilate; 4-Hydroxybenzaldehyde; 4-Hydroxy-3-methoxy-benzaldehyde; 4-Nitrophenol; Crotonoyl-CoA; 1,2,3-Trihydroxybenzene; (S)-3-Hydroxybutanoyl-CoA; Gallate; o-Methoxyphenol; (R)-Mandelate; (S)-Mandelate; 2-Aminophenol; alpha-Oxo-benzeneacetic acid; Phloroglucinol; 2-Maleylacetate; 4-Nitrocatechol; Anthraniloyl-CoA; 4-Hydroxyaniline; Hydroxylaminobenzene; Phenolic phosphate; Benzene-1,2,4-triol; 4-Hydroxybenzoyl-CoA; (S)-4-Hydroxymandelate; 4-Nitrophenyl phosphate; 4-Hydroxyphenylglyoxylate; 2-Pyrone-4,6-dicarboxylate; 2-Aminomuconate semialdehyde; (1E)-4-Oxobut-1-ene-1,2,4-tricarboxylate; 4-Carboxy-2-hydroxymuconate semialdehyde; 2-Amino-5-oxocyclohex-1-enecarbonyl-CoA; 3-O-Methylgallate; Benzoyl phosphate; Vanillyl alcohol; 4-Aminobenzenesulfonate; Terephthalate; Parathion; Aminoparathion; Paraoxon; Diethylthiophosphoric acid; Diethylphosphoric acid; Vanillate; 4-Carboxy-4'-sulfoazobenzene; 4-Sulfocatechol; 3-Sulfomuconate; 4-Sulfolactone; Dihydrophloroglucinol; Nitrobenzene; Nitrosobenzene; 2-Hydroxy-1,4-benzoquinone; (R)-Mandelamide; 1,4-Cyclohexanedione; Benzonitrile; Benzamide; Syringic acid; 3-Nitrophenol; 3-Hydroxyaminophenol; Aminohydroquinone; Phenylboronic acid; o-Nitrobenzoate; o-Hydroxylaminobenzoate; Cyclopropanecarboxylate; Cyclopropanecarboxyl-CoA; 3-Hydroxy-5-oxohexanoate; 3-Hydroxy-5-oxohexanoyl-CoA; Thiobenzamide; Thiobenzamide S-oxide; Thiobenzamide S,S-dioxide; 5-Carboxyvanillic acid; 4-Carboxy-2-hydroxy-6-methoxy-6-oxohexa-2,4-dienoate; 5,5'-Dehydrodivanillate; 2,2',3-Trihydroxy-3'-methoxy-5,5'-dicarboxybiphenyl; 4-[2-(5-Carboxy-2-hydroxy-3-methoxyphenyl)-2-oxoethylidene]-2-hydroxy-2-pentenedioate; 4-Aminocatechol

Related pathways:
  Benzoate degradation; Tryptophan metabolism
